Pathway: Sulfur relay system - Novosphingobium sp. PP1Y
KEGG pathway npp04122
Organism: Novosphingobium sp. PP1Y (Prokaryotes > Bacteria > Alphaproteobacteria > Novosphingobium)
The steps and any description are KEGG's general ones. This genome's genes are matched to them by orthology.
Class: Genetic Information Processing > Folding, sorting and degradation

Ubiquitin and ubiquitin-like proteins (Ubls) are signalling messengers that control many cellular functions, such as cell proliferation, apoptosis, and DNA repair. It is suggested that Ub-protein modification evolved from prokaryotic sulfurtransfer systems. Molybdenum cofactor (Moco) and thiamin are sulfur-containing cofactors whose biosynthesis includes a key sulfur transfer step that uses unique sulfur carrier proteins, MoaD and ThiS. Ubiquitin, MoaD, and ThiS are all structurally related proteins whose C-termini are activated through adenylation by homologous E1-like enzymes. s2T biosynthesis may share similar chemistry with Moco and thiamin synthesis. In Saccharomyces cerevisiae, Urm1 and Uba4 function as part of a ubl protein conjugation system, though they have sequence homology to bacterial sulfur-transfer enzymes and the ability to function in sulfur transfer.

Interactions and regulation (reference wiring, genes placed by orthology):
  Key: -> activation, -| inhibition, => induced expression, =| repressed expression, --- binding, -+- dissociation, ..> indirect effect, -/- lost interaction, ... state change.
  PP1Y_AT28165 [iscS]/PP1Y_AT28175 [iscS] -> PP1Y_AT4228 [TST]
  PP1Y_AT21890 [moaD] --- PP1Y_AT33880 [moeB]
  PP1Y_AT21890 [moaD] -> PP1Y_AT4842 [MOCS2B]
  PP1Y_AT28165 [iscS]/PP1Y_AT28175 [iscS] -> PP1Y_AT33880 [moeB]

Genes:
  PP1Y_AT28165: cysteine desulfurase [K04487; EC 2.8.1.7]
  PP1Y_AT28175: cysteine desulfurase [K04487; EC 2.8.1.7]
  PP1Y_AT4228: 3-mercaptopyruvate sulfurtransferase [K01011; EC 2.8.1.1, 2.8.1.2]
  PP1Y_AT526: tRNA (5-methylaminomethyl-2-thiouridylate)-methyltransferase [K00566; EC 2.8.1.13]
  PP1Y_AT4842: molybdopterin synthase subunit MoaE [K03635; EC 2.8.1.12]
  PP1Y_AT4831: GTP cyclohydrolase subunit MoaA [K03639; EC 4.1.99.22]
  PP1Y_AT21890: hypothetical protein [K03636]
  PP1Y_AT33880: molybdopterin biosynthesis protein [K21029; EC 2.7.7.80]
  PP1Y_AT27120: GTP cyclohydrolase subunit MoaC [K03637; EC 4.6.1.17]
  PP1Y_AT30134: molybdopterin binding domain-containing protein [K03638; EC 2.7.7.75]
  PP1Y_AT36814: bifunctional sulfur carrier protein/thiazole synthase protein [K03154]
